A KEGG organism pathway
Organism: Gloeobacter morelensis (Prokaryotes > Bacteria > Cyanobacteriota > Gloeobacter)
Projected from a reference pathway through KEGG orthologs, so not all of it need apply to this organism.

Interactions and regulation (reference wiring, genes placed by orthology):
* ISF26_00705 [acrA] group (ISF26_00705 [acrA], ISF26_08730 [acrA], ISF26_08860 [acrA], ISF26_11215 [acrA], ISF26_14695 [acrA], ISF26_18555 [acrA]) binds ISF26_08725 [acrB] group (ISF26_08725 [acrB], ISF26_08865 [acrB], ISF26_09625 [acrB], ISF26_11210 [acrB], ISF26_14100 [acrB], ISF26_14700 [acrB], ISF26_18550 [acrB]).
* lpxA activates KDO2-lipid A.

Genes:
* ISF26_13330: N-acetylmuramoyl-L-alanine amidase [K01448; EC 3.5.1.28]
* ISF26_18070: N-acetylmuramoyl-L-alanine amidase [K01448; EC 3.5.1.28]
* ISF26_00705: efflux RND transporter periplasmic adaptor subunit [K03585]
* ISF26_08730: efflux RND transporter periplasmic adaptor subunit [K03585]
* ISF26_08860: efflux RND transporter periplasmic adaptor subunit [K03585]
* ISF26_11215: efflux RND transporter periplasmic adaptor subunit [K03585]
* ISF26_14695: efflux RND transporter periplasmic adaptor subunit [K03585]
* ISF26_18555: efflux RND transporter periplasmic adaptor subunit [K03585]
* ISF26_08725: efflux RND transporter permease subunit [K18138]
* ISF26_08865: efflux RND transporter permease subunit [K18138]
* ISF26_09625: efflux RND transporter permease subunit [K18138]
* ISF26_11210: efflux RND transporter permease subunit [K18138]
* ISF26_14100: multidrug efflux RND transporter permease subunit [K18138]
* ISF26_14700: multidrug efflux RND transporter permease subunit [K18138]
* ISF26_18550: efflux RND transporter permease subunit [K18138]
* lpxA (ISF26_00990): acyl-ACP--UDP-N-acetylglucosamine O-acyltransferase [K00677; EC 2.3.1.129]

This pathway is Cationic antimicrobial peptide (CAMP) resistance - Gloeobacter morelensis.
KEGG pathway gml01503
Class: Human Diseases > Drug resistance: antimicrobial
